7,8-dihydroneopterin triphosphate biosynthesis in Rhizobium skierniewicense

Class: Cofactor biosynthesis. Proteins placed by automatic annotation (unreviewed entries).

Sub-pathway: 7,8-dihydroneopterin triphosphate from GTP
Step 1 of 1: GTP cyclohydrolase I (EC 3.5.4.16). Genes: folE (GGQ73_003562, A0A7W6CDS2)
  GTP + H2O = 7,8-dihydroneopterin 3'-triphosphate + formate + H(+) [RHEA:17473]
